UDP-alpha-D-glucuronate biosynthesis in Chitinibacter fontanus

Class: Nucleotide-sugar biosynthesis. Proteins placed by automatic annotation (unreviewed entries).

Sub-pathway: UDP-alpha-D-glucuronate from UDP-alpha-D-glucose
Step 1 of 1: UDP-glucose 6-dehydrogenase (EC 1.1.1.22). Genes: HZU75_02950 (A0A7D5V994), HZU75_14045 (A0A7D5VBA1)
  UDP-alpha-D-glucose + 2 NAD(+) + H2O = UDP-alpha-D-glucuronate + 2 NADH + 3 H(+) [RHEA:23596]
